Organism: Homo sapiens
Evidence: text mining, prediction, high-throughput screens or automatic expansion of pathway diagrams; not curated as such by hand

Text-mined or predicted regulation:
- Transcription factors without a cited paper, each regulates transcription of [this gene product]: BATF, BCL11A, BCL3, BCLAF1, CHD2, E2F6, EBF1, EP300, HDAC2, HEY1, HNF4G, IRF4, JUND, MEF2A, MEF2C, NFKB1, PAX5, PBX3, POU2F2, RAD21, RXRA, SMC3, SP1, SRF, STAT3, TBP, TCF12, YY1, ZEB1 [ENCODE-distal]; CEBPA, CTCF, ETS1, FOXP1, MITF, TFAP2C [PAZAR, DoRothEA confidence D]; E2F1 [HOCOMOCO, PAZAR, DoRothEA confidence C]; E2F4 [ARACNe-GTEx, JASPAR, PAZAR, DoRothEA confidence B]; EGR1, HNF4A, SPI1 [ENCODE-distal, PAZAR, DoRothEA confidence D]; GLYR1, KLF13, THAP11 [ReMap, DoRothEA confidence D]; MBD1 [ARACNe-GTEx, ReMap, DoRothEA confidence C]; NR2C2 [HOCOMOCO, JASPAR, ReMap, DoRothEA confidence C]

Target: SRCAP
Identifier: Q6ZRS2
Protein name: Chromatin remodeling protein SRCAP